A KEGG organism pathway
Organism: Methylibium petroleiphilum (Prokaryotes > Bacteria > Betaproteobacteria > Methylibium)
Projected from a reference pathway through KEGG orthologs, so not all of it need apply to this organism.

[Reactions]
  3-Hydroxy-3-(4-methylpent-3-en-1-yl)glutaryl-CoA => 7-Methyl-3-oxo-6-octenoyl-CoA. 3-Hydroxy-3-(4-methylpent-3-en-1-yl)glutaryl-CoA <=> 7-Methyl-3-oxo-6-octenoyl-CoA + Acetate (R08090, EC 4.1.3.4). Catalysed by hydroxymethylglutaryl-CoA lyase: Mpe_A3354.
  7-Methyl-3-oxo-6-octenoyl-CoA => 5-Methylhex-4-enoyl-CoA. 7-Methyl-3-oxo-6-octenoyl-CoA + CoA <=> 5-Methylhex-4-enoyl-CoA + Acetyl-CoA (R08091, EC 2.3.1.16). Catalysed by acetyl-CoA acyltransferase: Mpe_A0416.
  (2E)-5-Methylhexa-2,4-dienoyl-CoA => 3-Hydroxy-5-methylhex-4-enoyl-CoA. (2E)-5-Methylhexa-2,4-dienoyl-CoA + H2O <=> 3-Hydroxy-5-methylhex-4-enoyl-CoA (R08093, EC 4.2.1.17). Catalysed by enoyl-CoA hydratase: Mpe_A0597.
  5-Methyl-3-oxo-4-hexenoyl-CoA => 3-Methylcrotonyl-CoA. 5-Methyl-3-oxo-4-hexenoyl-CoA + CoA <=> 3-Methylcrotonyl-CoA + Acetyl-CoA (R08095, EC 2.3.1.16). Catalysed by acetyl-CoA acyltransferase: Mpe_A0416.
  cis-2-Methyl-5-isopropylhexa-2,5-dienoyl-CoA => 3-Hydroxy-2,6-dimethyl-5-methylene-heptanoyl-CoA. cis-2-Methyl-5-isopropylhexa-2,5-dienoyl-CoA + H2O <=> 3-Hydroxy-2,6-dimethyl-5-methylene-heptanoyl-CoA (R06411, EC 4.2.1.17). Catalysed by enoyl-CoA hydratase: Mpe_A0597.
  trans-2-Methyl-5-isopropylhexa-2,5-dienoyl-CoA => 3-Hydroxy-2,6-dimethyl-5-methylene-heptanoyl-CoA. trans-2-Methyl-5-isopropylhexa-2,5-dienoyl-CoA + H2O <=> 3-Hydroxy-2,6-dimethyl-5-methylene-heptanoyl-CoA (R06412, EC 4.2.1.17). Catalysed by enoyl-CoA hydratase: Mpe_A0597.
  Links (R)-(+)-Citronellal and Citronellate. (R)-(+)-Citronellal + NAD+ + H2O <=> Citronellate + NADH + H+ (R08087, EC 1.2.1.-). Catalysed by citronellol/citronellal dehydrogenase: Mpe_A0413.
  Links (S)-(-)-Citronellal and Citronellate. (S)-(-)-Citronellal + NAD+ + H2O <=> Citronellate + NADH + H+ (R08096, EC 1.2.1.-). Catalysed by citronellol/citronellal dehydrogenase: Mpe_A0413.
  Links beta-Citronellol and (R)-(+)-Citronellal. beta-Citronellol + NAD+ <=> (R)-(+)-Citronellal + NADH + H+ (R10125, EC 1.1.1.-). Catalysed by citronellol/citronellal dehydrogenase: Mpe_A0413.
  Links (-)-Citronellol and (S)-(-)-Citronellal. (-)-Citronellol + NAD+ <=> (S)-(-)-Citronellal + NADH + H+ (R10126, EC 1.1.1.-). Catalysed by citronellol/citronellal dehydrogenase: Mpe_A0413.

Name of this pathway: Pinene, camphor and geraniol degradation - Methylibium petroleiphilum
KEGG pathway mpt00907
Class: Metabolism > Metabolism of terpenoids and polyketides
